Organism: Glycine max
Source: MapMan bin assignment (MapMan store resource 533)

Nicotinamidase (3):
- LOC100783081 (nicotinamidase 2)
- LOC100796282 (nicotinamidase 1)
- LOC100814228 (cysteine hydrolases superfamily protein)

Nicotinate phosphoribosyltransferase (3):
LOC100797545 LOC100796825 LOC100799223

MapMan bin: Coenzyme metabolism > NAD/NADP biosynthesis > Preiss-Handler salvage pathway
Identifier: 7.9.2
Parent bin: Coenzyme metabolism > NAD/NADP biosynthesis
Child terms with annotated genes: Coenzyme metabolism > NAD/NADP biosynthesis > Preiss-Handler salvage pathway > nicotinamidase (NIC) (3); Coenzyme metabolism > NAD/NADP biosynthesis > Preiss-Handler salvage pathway > nicotinate phosphoribosyltransferase (NAPRT) (3)
